Pyridoxal 5'-phosphate salvage in Solitalea canadensis DSM 3403

Class: Cofactor metabolism. Proteins placed by automatic annotation (unreviewed entries).

Sub-pathway: pyridoxal 5'-phosphate from pyridoxine 5'-phosphate
Step 1 of 1: pyridoxal 5'-phosphate synthase (EC 1.4.3.5). Genes: pdxH (Solca_1739, H8KTV5)
  pyridoxine 5'-phosphate + O2 = pyridoxal 5'-phosphate + H2O2 [RHEA:15149]
  pyridoxamine 5'-phosphate + O2 + H2O = pyridoxal 5'-phosphate + H2O2 + NH4(+) [RHEA:15817]
